Valine, leucine and isoleucine biosynthesis - Thiorhodovibrio winogradskyi
KEGG pathway twg00290
Organism: Thiorhodovibrio winogradskyi (Prokaryotes > Bacteria > other Gammaproteobacteria > Thiorhodovibrio)
Projected from a reference pathway through KEGG orthologs, so not all of it need apply to this organism.
Class: Metabolism > Amino acid metabolism

[Valine/isoleucine biosynthesis, pyruvate => valine / 2-oxobutanoate => isoleucine (module M00019, complete in this genome)]
(1) Pyruvate => (S)-2-Acetolactate. (S)-2-Acetolactate + CO2 <=> 2 Pyruvate (R00226, EC 2.2.1.6). Catalysed by acetolactate synthase I/II/III large subunit: ilvB_1 (Thiowin_00807), ilvB_2 (Thiowin_02444), ilvI (Thiowin_03128); acetolactate synthase I/III small subunit: ilvN (Thiowin_02443), ilvH (Thiowin_03126).
(2) (S)-2-Acetolactate <=> 3-Hydroxy-3-methyl-2-oxobutanoic acid (R05071, EC 1.1.1.86). Catalysed by ketol-acid reductoisomerase: ilvC (Thiowin_03125).
(3) 3-Hydroxy-3-methyl-2-oxobutanoic acid <=> (R)-2,3-Dihydroxy-3-methylbutanoate. (R)-2,3-Dihydroxy-3-methylbutanoate + NADP+ <=> 3-Hydroxy-3-methyl-2-oxobutanoic acid + NADPH + H+ (R04440, EC 1.1.1.86). Catalysed by ketol-acid reductoisomerase: ilvC.
Alternative to steps 2-3: (S)-2-Acetolactate => (R)-2,3-Dihydroxy-3-methylbutanoate. (R)-2,3-Dihydroxy-3-methylbutanoate + NADP+ <=> (S)-2-Acetolactate + NADPH + H+ (R04439, EC 1.1.1.86). Catalysed by ketol-acid reductoisomerase: ilvC.
(4) (R)-2,3-Dihydroxy-3-methylbutanoate => 3-Methyl-2-oxobutanoic acid. (R)-2,3-Dihydroxy-3-methylbutanoate <=> 3-Methyl-2-oxobutanoic acid + H2O (R04441, EC 4.2.1.9). Catalysed by dihydroxy-acid dehydratase: ilvD (Thiowin_00803).
(5) 3-Methyl-2-oxobutanoic acid => L-Valine. L-Valine + 2-Oxoglutarate <=> 3-Methyl-2-oxobutanoic acid + L-Glutamate (R01214, EC 2.6.1.42). Catalysed by branched-chain amino acid aminotransferase: ilvE (Thiowin_00027).
(6) New starting compound: 2-Oxobutanoate => (S)-2-Aceto-2-hydroxybutanoate. Pyruvate + 2-Oxobutanoate <=> (S)-2-Aceto-2-hydroxybutanoate + CO2 (R08648, EC 2.2.1.6). Catalysed by acetolactate synthase I/II/III large subunit: ilvB_1, ilvB_2, ilvI; acetolactate synthase I/III small subunit: ilvN, ilvH.
(7) (S)-2-Aceto-2-hydroxybutanoate <=> (R)-3-Hydroxy-3-methyl-2-oxopentanoate (R05069, EC 1.1.1.86). Catalysed by ketol-acid reductoisomerase: ilvC.
(8) (R)-3-Hydroxy-3-methyl-2-oxopentanoate <=> (R)-2,3-Dihydroxy-3-methylpentanoate. (R)-2,3-Dihydroxy-3-methylpentanoate + NADP+ <=> (R)-3-Hydroxy-3-methyl-2-oxopentanoate + NADPH + H+ (R05068, EC 1.1.1.86). Catalysed by ketol-acid reductoisomerase: ilvC.
(9) (R)-2,3-Dihydroxy-3-methylpentanoate => (S)-3-Methyl-2-oxopentanoic acid. (R)-2,3-Dihydroxy-3-methylpentanoate <=> (S)-3-Methyl-2-oxopentanoic acid + H2O (R05070, EC 4.2.1.9). Catalysed by dihydroxy-acid dehydratase: ilvD.
(10) (S)-3-Methyl-2-oxopentanoic acid => L-Isoleucine. L-Isoleucine + 2-Oxoglutarate <=> (S)-3-Methyl-2-oxopentanoic acid + L-Glutamate (R02199, EC 2.6.1.42). Catalysed by branched-chain amino acid aminotransferase: ilvE.

[Isoleucine biosynthesis, pyruvate => 2-oxobutanoate (module M00535, complete in this genome)]
(1) Pyruvate => (R)-2-Methylmalate. Acetyl-CoA + Pyruvate + H2O <=> (R)-2-Methylmalate + CoA (R07399, EC 2.3.3.21). Catalysed by (R)-citramalate synthase: leuA_2 (Thiowin_00885).
(2) (R)-2-Methylmalate => 2-Methylmaleate. (R)-2-Methylmalate <=> 2-Methylmaleate + H2O (R03896, EC 4.2.1.35). Catalysed by 3-isopropylmalate/(R)-2-methylmalate dehydratase large subunit: leuC (Thiowin_02618); 3-isopropylmalate/(R)-2-methylmalate dehydratase small subunit: leuD1 (Thiowin_02617).
(3) 2-Methylmaleate => D-erythro-3-Methylmalate. 2-Methylmaleate + H2O <=> D-erythro-3-Methylmalate (R03898, EC 4.2.1.35). Catalysed by 3-isopropylmalate/(R)-2-methylmalate dehydratase large subunit: leuC; 3-isopropylmalate/(R)-2-methylmalate dehydratase small subunit: leuD1.
(4) D-erythro-3-Methylmalate => 2-Oxobutanoate. 2-Oxobutanoate + CO2 + NADH + H+ <=> D-erythro-3-Methylmalate + NAD+ (R00994, EC 1.1.1.85). Catalysed by 3-isopropylmalate dehydrogenase: leuB (Thiowin_02614).

[Leucine biosynthesis, 2-oxoisovalerate => 2-oxoisocaproate (module M00432, complete in this genome)]
(1) 3-Methyl-2-oxobutanoic acid + Acetyl-CoA => alpha-Isopropylmalate. alpha-Isopropylmalate + CoA <=> Acetyl-CoA + 3-Methyl-2-oxobutanoic acid + H2O (R01213, EC 2.3.3.13). Catalysed by 2-isopropylmalate synthase: leuA_1 (Thiowin_00329).
(2) alpha-Isopropylmalate <=> (2R,3S)-3-Isopropylmalate. alpha-Isopropylmalate <=> 2-Isopropylmaleate + H2O (R03968, EC 4.2.1.33). Catalysed by 3-isopropylmalate/(R)-2-methylmalate dehydratase large subunit: leuC; 3-isopropylmalate/(R)-2-methylmalate dehydratase small subunit: leuD1. Then: (2R,3S)-3-Isopropylmalate <=> 2-Isopropylmaleate + H2O (R04001, EC 4.2.1.33). Catalysed by 3-isopropylmalate/(R)-2-methylmalate dehydratase large subunit: leuC; 3-isopropylmalate/(R)-2-methylmalate dehydratase small subunit: leuD1.
(3) (2R,3S)-3-Isopropylmalate => 4-Methyl-2-oxopentanoate. (2R,3S)-3-Isopropylmalate + NAD+ <=> (2S)-2-Isopropyl-3-oxosuccinate + NADH + H+ (R04426, EC 1.1.1.85). Catalysed by 3-isopropylmalate dehydrogenase: leuB. Then: 4-Methyl-2-oxopentanoate + CO2 <=> (2S)-2-Isopropyl-3-oxosuccinate (R01652). Non-enzymatic.

[Further reactions]
L-Threonine => 2-Oxobutanoate. L-Threonine <=> 2-Oxobutanoate + Ammonia (R00996, EC 4.3.1.19). Catalysed by threonine dehydratase: ilvA (Thiowin_01331).
L-Leucine <=> 4-Methyl-2-oxopentanoate. L-Leucine + 2-Oxoglutarate <=> 4-Methyl-2-oxopentanoate + L-Glutamate (R01090, EC 2.6.1.42). Catalysed by branched-chain amino acid aminotransferase: ilvE.

[Modules complete in this genome]
Valine/isoleucine biosynthesis, pyruvate => valine / 2-oxobutanoate => isoleucine (M00019)
Isoleucine biosynthesis, pyruvate => 2-oxobutanoate (M00535)
Isoleucine biosynthesis, threonine => 2-oxobutanoate => isoleucine (M00570)
Leucine biosynthesis, 2-oxoisovalerate => 2-oxoisocaproate (M00432)
